MapMan bin: Protein homeostasis > protein quality control > Hsp90 chaperone system
Species: Medicago truncatula
Database: MapMan bin assignment (PLAZA 5.0)
Identifier: 19.1.6
Parent bin: Protein homeostasis > protein quality control
Child terms with annotated genes: Protein homeostasis > protein quality control > Hsp90 chaperone system > chaperone (Hsp90) (7); Protein homeostasis > protein quality control > Hsp90 chaperone system > Hsp90-co-chaperone (P23) (5); Protein homeostasis > protein quality control > Hsp90 chaperone system > Hsp90-co-chaperone (SGT1) (2)

Protein homeostasis > protein quality control > Hsp90 chaperone system > chaperone (Hsp90) (7):
- Medtr0009s0390
- Medtr1g025430
- Medtr1g099840
- Medtr5g096430
- Medtr5g096460
- Medtr5g097320
- Medtr6g452990

Protein homeostasis > protein quality control > Hsp90 chaperone system > Hsp90-co-chaperone (P23) (5):
Medtr6g027770 Medtr6g034550 Medtr7g108860 Medtr1g088700 Medtr8g058597

Protein homeostasis > protein quality control > Hsp90 chaperone system > Hsp90-co-chaperone (SGT1) (2):
- Medtr5g009930
- Medtr6g053290
